Organism: Komagataeibacter diospyri. Proteins placed by automatic annotation (unreviewed entries).

Member: anhydro-N-acetylmuramic acid kinase (EC 2.7.1.170). Genes: anmK (MSKU9_0516, A0A4P5NS50)
  1,6-anhydro-N-acetyl-beta-muramate + ATP + H2O = N-acetyl-D-muramate 6-phosphate + ADP + H(+) [RHEA:24952]
Member: N-acetylmuramic acid 6-phosphate etherase (EC 4.2.1.126). Genes: murQ (MSKU9_0520, A0A4P5NLL9)
  N-acetyl-D-muramate 6-phosphate + H2O = N-acetyl-D-glucosamine 6-phosphate + (R)-lactate [RHEA:26410]

Pathway: peptidoglycan recycling (cell wall biogenesis) in Komagataeibacter diospyri.
